# Protein biosynthesis > ribosome biogenesis > small ribosomal subunit (SSU) > SSU processome > pre-40S ribosomal subunit nuclear export > export factor (Ltv1)

Organism: Oryza sativa Japonica Group
Source: MapMan bin assignment (MapMan store resource 541)

Genes assigned to this bin (2):
- LOC4344017 (uncharacterized LOC4344017)
- LOC4332942 (uncharacterized LOC4332942)

Identifier: 17.1.3.2.2.1
Parent bin: Protein biosynthesis > ribosome biogenesis > small ribosomal subunit (SSU) > SSU processome > pre-40S ribosomal subunit nuclear export
